Organism: Anthoceros agrestis
Source: MapMan bin assignment (PLAZA 5.0)

TKL kinase superfamily (78):
AagrBONN_evm.TU.Sc2ySwM_228.2886, AagrBONN_evm.TU.Sc2ySwM_228.650, AagrBONN_evm.TU.Sc2ySwM_228.2979, AagrBONN_evm.TU.Sc2ySwM_228.4137, AagrBONN_evm.TU.Sc2ySwM_344.4959, AagrBONN_evm.TU.Sc2ySwM_344.3554, AagrBONN_evm.TU.Sc2ySwM_368.446__447, AagrBONN_evm.TU.Sc2ySwM_344.1768, AagrBONN_evm.TU.Sc2ySwM_368.1005, AagrBONN_evm.TU.Sc2ySwM_228.2878, AagrBONN_evm.TU.Sc2ySwM_228.2740, AagrBONN_evm.TU.Sc2ySwM_228.3637, AagrBONN_evm.TU.Sc2ySwM_228.5149, AagrBONN_evm.TU.Sc2ySwM_362.2524, AagrBONN_evm.TU.Sc2ySwM_117.1826, AagrBONN_evm.TU.Sc2ySwM_362.1631, AagrBONN_evm.TU.Sc2ySwM_344.1058, AagrBONN_evm.TU.Sc2ySwM_228.262, AagrBONN_evm.TU.Sc2ySwM_117.2918, AagrBONN_evm.TU.Sc2ySwM_117.3826, AagrBONN_evm.TU.Sc2ySwM_228.3303, AagrBONN_evm.TU.Sc2ySwM_117.687, AagrBONN_evm.TU.Sc2ySwM_228.79, AagrBONN_evm.TU.Sc2ySwM_362.1873, AagrBONN_evm.TU.Sc2ySwM_117.3411,
AagrBONN_evm.TU.Sc2ySwM_344.924, AagrBONN_evm.TU.Sc2ySwM_228.1169, AagrBONN_evm.TU.Sc2ySwM_117.1269, AagrBONN_evm.TU.Sc2ySwM_117.1133, AagrBONN_evm.TU.Sc2ySwM_344.5114, AagrBONN_evm.TU.Sc2ySwM_368.228, AagrBONN_evm.TU.Sc2ySwM_344.1616, AagrBONN_evm.TU.Sc2ySwM_344.3189, AagrBONN_evm.TU.Sc2ySwM_344.1387, AagrBONN_evm.TU.Sc2ySwM_368.2035, AagrBONN_evm.TU.Sc2ySwM_228.4110, AagrBONN_evm.TU.Sc2ySwM_344.540, AagrBONN_evm.TU.Sc2ySwM_368.2031, AagrBONN_evm.TU.Sc2ySwM_368.1982, AagrBONN_evm.TU.Sc2ySwM_344.5585, AagrBONN_evm.TU.Sc2ySwM_368.221, AagrBONN_evm.TU.Sc2ySwM_117.2957, AagrBONN_evm.TU.Sc2ySwM_242.7, AagrBONN_evm.TU.Sc2ySwM_362.172, AagrBONN_evm.TU.Sc2ySwM_117.605, AagrBONN_evm.TU.Sc2ySwM_344.1071, AagrBONN_evm.TU.Sc2ySwM_117.3147, AagrBONN_evm.TU.Sc2ySwM_368.2864, AagrBONN_evm.TU.Sc2ySwM_344.1973, AagrBONN_evm.TU.Sc2ySwM_368.1033,
AagrBONN_evm.TU.Sc2ySwM_368.2560, AagrBONN_evm.TU.Sc2ySwM_117.2834, AagrBONN_evm.TU.Sc2ySwM_368.1599, AagrBONN_evm.TU.Sc2ySwM_228.3111, AagrBONN_evm.TU.Sc2ySwM_362.128, AagrBONN_evm.TU.Sc2ySwM_368.1562, AagrBONN_evm.TU.Sc2ySwM_228.4682, AagrBONN_evm.TU.Sc2ySwM_344.2203, AagrBONN_evm.TU.Sc2ySwM_228.5486, AagrBONN_evm.TU.Sc2ySwM_117.967, AagrBONN_evm.TU.Sc2ySwM_228.3369, AagrBONN_evm.TU.Sc2ySwM_117.1184, AagrBONN_evm.TU.Sc2ySwM_117.1614, AagrBONN_evm.TU.Sc2ySwM_117.2734, AagrBONN_evm.TU.Sc2ySwM_344.1476, AagrBONN_evm.TU.Sc2ySwM_228.1526, AagrBONN_evm.TU.Sc2ySwM_344.633, AagrBONN_evm.TU.Sc2ySwM_344.1645, AagrBONN_evm.TU.Sc2ySwM_228.3844, AagrBONN_evm.TU.Sc2ySwM_228.3596, AagrBONN_evm.TU.Sc2ySwM_368.2047, AagrBONN_evm.TU.Sc2ySwM_369.18__19, AagrBONN_evm.TU.Sc2ySwM_117.2166, AagrBONN_evm.TU.Sc2ySwM_368.551, AagrBONN_evm.TU.Sc2ySwM_344.5211,
AagrBONN_evm.TU.Sc2ySwM_344.1853, AagrBONN_evm.TU.Sc2ySwM_117.3864, AagrBONN_evm.TU.Sc2ySwM_344.1172

Kinase (1):
AagrBONN_evm.TU.Sc2ySwM_344.2176

Kinase (1):
AagrBONN_evm.TU.Sc2ySwM_228.2896

Bifunctional kinase and mRNA endoribonuclease (1):
AagrBONN_evm.TU.Sc2ySwM_344.1056

Kinase (2):
AagrBONN_evm.TU.Sc2ySwM_228.4180, AagrBONN_evm.TU.Sc2ySwM_362.141

Kinase (1):
AagrBONN_evm.TU.Sc2ySwM_362.1912

Kinase (1):
AagrBONN_evm.TU.Sc2ySwM_117.523

Kinase (3):
AagrBONN_evm.TU.Sc2ySwM_344.1826 AagrBONN_evm.TU.Sc2ySwM_117.2942 AagrBONN_evm.TU.Sc2ySwM_228.3183

Kinase (1):
AagrBONN_evm.TU.Sc2ySwM_228.4976

Kinase (1):
AagrBONN_evm.TU.Sc2ySwM_362.1715

STE kinase superfamily (9):
AagrBONN_evm.TU.Sc2ySwM_228.2438, AagrBONN_evm.TU.Sc2ySwM_344.1957, AagrBONN_evm.TU.Sc2ySwM_362.938, AagrBONN_evm.TU.Sc2ySwM_117.2503, AagrBONN_evm.TU.Sc2ySwM_368.246, AagrBONN_evm.TU.Sc2ySwM_344.4325, AagrBONN_evm.TU.Sc2ySwM_344.4386, AagrBONN_evm.TU.Sc2ySwM_344.1365, AagrBONN_evm.TU.Sc2ySwM_228.1313

Atypical kinase (2):
AagrBONN_evm.TU.Sc2ySwM_228.3019, AagrBONN_evm.TU.Sc2ySwM_228.678

Atypical kinase (15):
AagrBONN_evm.TU.Sc2ySwM_117.3717, AagrBONN_evm.TU.Sc2ySwM_117.333, AagrBONN_evm.TU.Sc2ySwM_362.2681, AagrBONN_evm.TU.Sc2ySwM_228.536__537, AagrBONN_evm.TU.Sc2ySwM_344.4923, AagrBONN_evm.TU.Sc2ySwM_117.3370, AagrBONN_evm.TU.Sc2ySwM_228.766, AagrBONN_evm.TU.Sc2ySwM_228.4416, AagrBONN_evm.TU.Sc2ySwM_368.2639, AagrBONN_evm.TU.Sc2ySwM_344.5112, AagrBONN_evm.TU.Sc2ySwM_228.4566, AagrBONN_evm.TU.Sc2ySwM_369.293, AagrBONN_evm.TU.Sc2ySwM_228.3219, AagrBONN_evm.TU.Sc2ySwM_228.4616, AagrBONN_evm.TU.Sc2ySwM_344.1524

Bifunctional cGMP-dependent kinase and phosphatase (1):
AagrBONN_evm.TU.Sc2ySwM_368.691

Tyrosine phosphatase (PTP) superfamily (6):
AagrBONN_evm.TU.Sc2ySwM_340.195, AagrBONN_evm.TU.Sc2ySwM_344.1352, AagrBONN_evm.TU.Sc2ySwM_228.1486, AagrBONN_evm.TU.Sc2ySwM_344.1040, AagrBONN_evm.TU.Sc2ySwM_228.374, AagrBONN_evm.TU.Sc2ySwM_228.1095

Serine/threonine phosphatase superfamily (29):
AagrBONN_evm.TU.Sc2ySwM_340.192, AagrBONN_evm.TU.Sc2ySwM_369.156, AagrBONN_evm.TU.Sc2ySwM_344.4960, AagrBONN_evm.TU.Sc2ySwM_368.2044, AagrBONN_evm.TU.Sc2ySwM_228.5538, AagrBONN_evm.TU.Sc2ySwM_228.3241, AagrBONN_evm.TU.Sc2ySwM_368.122, AagrBONN_evm.TU.Sc2ySwM_368.1762, AagrBONN_evm.TU.Sc2ySwM_117.2433, AagrBONN_evm.TU.Sc2ySwM_340.1721, AagrBONN_evm.TU.Sc2ySwM_117.961, AagrBONN_evm.TU.Sc2ySwM_228.1859, AagrBONN_evm.TU.Sc2ySwM_368.1015, AagrBONN_evm.TU.Sc2ySwM_362.2151, AagrBONN_evm.TU.Sc2ySwM_344.2705, AagrBONN_evm.TU.Sc2ySwM_344.2392, AagrBONN_evm.TU.Sc2ySwM_362.1948, AagrBONN_evm.TU.Sc2ySwM_344.2931, AagrBONN_evm.TU.Sc2ySwM_117.3245, AagrBONN_evm.TU.Sc2ySwM_117.826, AagrBONN_evm.TU.Sc2ySwM_344.1770, AagrBONN_evm.TU.Sc2ySwM_368.1478, AagrBONN_evm.TU.Sc2ySwM_344.4561, AagrBONN_evm.TU.Sc2ySwM_344.5439, AagrBONN_evm.TU.Sc2ySwM_117.48,
AagrBONN_evm.TU.Sc2ySwM_362.2858, AagrBONN_evm.TU.Sc2ySwM_362.1600, AagrBONN_evm.TU.Sc2ySwM_228.874, AagrBONN_evm.TU.Sc2ySwM_117.3429

Aspartate phosphatase superfamily (21):
AagrBONN_evm.TU.Sc2ySwM_117.2263, AagrBONN_evm.TU.Sc2ySwM_117.2948, AagrBONN_evm.TU.Sc2ySwM_117.53__53__54, AagrBONN_evm.TU.Sc2ySwM_138.2, AagrBONN_evm.TU.Sc2ySwM_226.1, AagrBONN_evm.TU.Sc2ySwM_228.5787, AagrBONN_evm.TU.Sc2ySwM_228.5788, AagrBONN_evm.TU.Sc2ySwM_240.2, AagrBONN_evm.TU.Sc2ySwM_241.1, AagrBONN_evm.TU.Sc2ySwM_296.2, AagrBONN_evm.TU.Sc2ySwM_306.1, AagrBONN_evm.TU.Sc2ySwM_306.3, AagrBONN_evm.TU.Sc2ySwM_306.9, AagrBONN_evm.TU.Sc2ySwM_344.3649, AagrBONN_evm.TU.Sc2ySwM_344.4541, AagrBONN_evm.TU.Sc2ySwM_362.1138, AagrBONN_evm.TU.Sc2ySwM_362.2239, AagrBONN_evm.TU.Sc2ySwM_362.2244, AagrBONN_evm.TU.Sc2ySwM_362.2934, AagrBONN_evm.TU.Sc2ySwM_368.1617, AagrBONN_evm.TU.Sc2ySwM_368.3195

Dual-specifity phosphatase families (5):
AagrBONN_evm.TU.Sc2ySwM_228.4122, AagrBONN_evm.TU.Sc2ySwM_228.4935, AagrBONN_evm.TU.Sc2ySwM_344.1469, AagrBONN_evm.TU.Sc2ySwM_344.2791, AagrBONN_evm.TU.Sc2ySwM_362.1006

CMGC kinase superfamily (26):
AagrBONN_evm.TU.Sc2ySwM_344.2245 AagrBONN_evm.TU.Sc2ySwM_368.1606 AagrBONN_evm.TU.Sc2ySwM_362.1402 AagrBONN_evm.TU.Sc2ySwM_344.4850 AagrBONN_evm.TU.Sc2ySwM_344.1893 AagrBONN_evm.TU.Sc2ySwM_344.2226 AagrBONN_evm.TU.Sc2ySwM_344.1915 AagrBONN_evm.TU.Sc2ySwM_368.1188 AagrBONN_evm.TU.Sc2ySwM_117.16 AagrBONN_evm.TU.Sc2ySwM_362.1327 AagrBONN_evm.TU.Sc2ySwM_344.250 AagrBONN_evm.TU.Sc2ySwM_228.1705 AagrBONN_evm.TU.Sc2ySwM_117.4129 AagrBONN_evm.TU.Sc2ySwM_368.372 AagrBONN_evm.TU.Sc2ySwM_117.2158 AagrBONN_evm.TU.Sc2ySwM_228.1440 AagrBONN_evm.TU.Sc2ySwM_368.1192 AagrBONN_evm.TU.Sc2ySwM_228.3528 AagrBONN_evm.TU.Sc2ySwM_344.3819 AagrBONN_evm.TU.Sc2ySwM_344.1911 AagrBONN_evm.TU.Sc2ySwM_368.1119 AagrBONN_evm.TU.Sc2ySwM_340.1022 AagrBONN_evm.TU.Sc2ySwM_344.3235 AagrBONN_evm.TU.Sc2ySwM_368.3331 AagrBONN_evm.TU.Sc2ySwM_344.1626
AagrBONN_evm.TU.Sc2ySwM_362.2660

CK kinase superfamily (2):
AagrBONN_evm.TU.Sc2ySwM_228.1581 AagrBONN_evm.TU.Sc2ySwM_344.2452

CAMK kinase superfamily (14):
AagrBONN_evm.TU.Sc2ySwM_368.1129, AagrBONN_evm.TU.Sc2ySwM_340.99, AagrBONN_evm.TU.Sc2ySwM_362.1314, AagrBONN_evm.TU.Sc2ySwM_228.4766, AagrBONN_evm.TU.Sc2ySwM_117.835, AagrBONN_evm.TU.Sc2ySwM_344.4530, AagrBONN_evm.TU.Sc2ySwM_344.2077, AagrBONN_evm.TU.Sc2ySwM_368.2496, AagrBONN_evm.TU.Sc2ySwM_344.3919, AagrBONN_evm.TU.Sc2ySwM_344.170, AagrBONN_evm.TU.Sc2ySwM_228.3243, AagrBONN_evm.TU.Sc2ySwM_362.998, AagrBONN_evm.TU.Sc2ySwM_228.5152, AagrBONN_evm.TU.Sc2ySwM_228.4840

AGC kinase superfamily (9):
AagrBONN_evm.TU.Sc2ySwM_228.1917, AagrBONN_evm.TU.Sc2ySwM_368.2315, AagrBONN_evm.TU.Sc2ySwM_344.1373, AagrBONN_evm.TU.Sc2ySwM_117.1411, AagrBONN_evm.TU.Sc2ySwM_362.2689, AagrBONN_evm.TU.Sc2ySwM_340.52, AagrBONN_evm.TU.Sc2ySwM_368.3398, AagrBONN_evm.TU.Sc2ySwM_117.1245, AagrBONN_evm.TU.Sc2ySwM_340.232

Kinase (1):
AagrBONN_evm.TU.Sc2ySwM_117.1997

Kinase (1):
AagrBONN_evm.TU.Sc2ySwM_228.5266

Kinase (1):
AagrBONN_evm.TU.Sc2ySwM_362.2288

MapMan bin: Protein modification > phosphorylation
Identifier: 18.4
Parent bin: Protein modification
Child terms with annotated genes: Protein modification > phosphorylation > TKL protein kinase superfamily (78); Protein modification > phosphorylation > protein kinase (CDC7) (1); Protein modification > phosphorylation > protein kinase (Haspin) (1); Protein modification > phosphorylation > bifunctional protein kinase and mRNA endoribonuclease (IRE) (1); Protein modification > phosphorylation > protein kinase (NAK) (2); Protein modification > phosphorylation > protein kinase (NEK) (1); Protein modification > phosphorylation > protein kinase (TTK) (1); Protein modification > phosphorylation > protein kinase (ULK) (3); Protein modification > phosphorylation > protein kinase (VPS15) (1); Protein modification > phosphorylation > protein kinase (WEE) (1); Protein modification > phosphorylation > STE protein kinase superfamily (9); Protein modification > phosphorylation > atypical protein kinase (RIO) (2); Protein modification > phosphorylation > atypical protein kinase (ABC1) (15); Protein modification > phosphorylation > bifunctional cGMP-dependent protein kinase and phosphatase (PKG) (1); Protein modification > phosphorylation > protein tyrosine phosphatase (PTP) superfamily (6); Protein modification > phosphorylation > protein serine/threonine phosphatase superfamily (29); Protein modification > phosphorylation > protein aspartate phosphatase superfamily (21); Protein modification > phosphorylation > protein dual-specifity phosphatase families (5); Protein modification > phosphorylation > CMGC protein kinase superfamily (26); Protein modification > phosphorylation > CK protein kinase superfamily (2); Protein modification > phosphorylation > CAMK protein kinase superfamily (14); Protein modification > phosphorylation > AGC protein kinase superfamily (9); Protein modification > phosphorylation > protein kinase (Aurora) (1); Protein modification > phosphorylation > protein kinase (BUB) (1); Protein modification > phosphorylation > protein kinase (BUD32) (1)
